Mycolic acid biosynthesis in Aquiluna borgnonia

Class: Lipid metabolism. Proteins placed by automatic annotation (unreviewed entries).

Member: enoyl-[acyl-carrier-protein] reductase (NADH) (EC 1.3.1.9). Genes: fabI (HRU87_03895, A0A7D4Q446)
  a 2,3-saturated acyl-[ACP] + NAD(+) = a (2E)-enoyl-[ACP] + NADH + H(+) [RHEA:10240]
